# D-Amino acid metabolism - Caldicellulosiruptor bescii
KEGG pathway ate00470
Organism: Caldicellulosiruptor bescii (Prokaryotes > Bacteria > other Bacillota > Caldicellulosiruptor)
Genes are placed on KEGG's reference pathway by orthology. The organism may not use every step.
Class: Metabolism > Metabolism of other amino acids

## Reactions
- L-Alanine <=> D-Alanine (R00401, EC 5.1.1.1). Catalysed by alanine racemase: Athe_1903.
- D-Alanine => D-Alanyl-D-alanine. ATP + 2 D-Alanine <=> ADP + Orthophosphate + D-Alanyl-D-alanine (R01150, EC 6.3.2.4). Catalysed by D-alanine-D-alanine ligase: Athe_2039.
- D-Glutamine => D-Glutamate. D-Glutamine + H2O <=> D-Glutamate + Ammonia (R01579, EC 3.5.1.2). Catalysed by phosphoribosylformylglycinamidine synthase subunit PurQ / glutaminase: Athe_1450.
- D-Glutamate => UDP-N-acetylmuramoyl-L-alanyl-D-glutamate. ATP + UDP-N-acetylmuramoyl-L-alanine + D-Glutamate <=> ADP + Orthophosphate + UDP-N-acetylmuramoyl-L-alanyl-D-glutamate (R02783, EC 6.3.2.9). Catalysed by UDP-N-acetylmuramoylalanine--D-glutamate ligase: Athe_0776.
- L-Glutamate <=> D-Glutamate (R00260, EC 5.1.1.3). Catalysed by glutamate racemase: Athe_2038.
- LL-2,6-Diaminoheptanedioate <=> meso-2,6-Diaminoheptanedioate (R02735, EC 5.1.1.7). Catalysed by diaminopimelate epimerase: Athe_2115.
- meso-2,6-Diaminoheptanedioate => L-Lysine. meso-2,6-Diaminoheptanedioate <=> L-Lysine + CO2 (R00451, EC 4.1.1.20). Catalysed by diaminopimelate decarboxylase: Athe_0790.
